Organism: Sequoiadendron giganteum
Source: MapMan bin assignment (PLAZA 5.0)

Genes assigned to this bin (2):
- SEGI_19037
- SEGI_05754

MapMan bin: Chromatin organisation > DNA methylation > ROS1-mediated DNA demethylation > ROS1-recruitment complex > transposon-derived factor HDP1
Identifier: 12.5.3.2.4
Parent bin: Chromatin organisation > DNA methylation > ROS1-mediated DNA demethylation > ROS1-recruitment complex
